Glycerophospholipid metabolism in Chitinophaga agrisoli

Class: Membrane lipid metabolism. Proteins placed by automatic annotation (unreviewed entries).

Member: glycerol-3-phosphate dehydrogenase [NAD(P)(+)] (EC 1.1.1.94); glycerol-3-phosphate dehydrogenase (NAD(+)) (EC 1.1.1.8). Genes: gpsA (F0L74_04530, A0A5B2W2E2)
  sn-glycerol 3-phosphate + NAD(+) = dihydroxyacetone phosphate + NADH + H(+) [RHEA:11092]
  sn-glycerol 3-phosphate + NADP(+) = dihydroxyacetone phosphate + NADPH + H(+) [RHEA:11096]
